Pentose phosphate pathway in Gardnerella bretellae
Subsystem of 698961.3 (emmamglass/bacterialvaginosis_interactions), a genome-scale metabolic model of Gardnerella bretellae. It holds 13 reactions and 15 genes.
The model file names no subsystems; reactions are grouped by the subsystem or pathway that their identifiers have in BiGG, VMH, KEGG or MetaCyc, so a group may be only a fragment of its pathway.
Identifiers like gva:HMPREF0424_0185 are KEGG genes, often of other species, which seem to stand in for this genome's matching genes.

reaction | equation | compartment | EC | gene rule | PMID
rxn38115_c: 6-phosphoglucose dehydrogenase | NADP + beta-D-Glucose 6-phosphate ⇌ 6-phospho-D-glucono-1-5-lactone + NADPH + H+ | cytosol | 1.1.1.49 | gva:HMPREF0424_0185 | -
rxn19018_c: 6-Phosphogluconolactonase | H2O + 6-phospho-D-glucono-1-5-lactone ⇌ H+ + 6-Phospho-D-gluconate | cytosol | 3.1.1.31 | gva:HMPREF0424_0183 | -
rxn38009_c: Phosphogluconate Dehydrogenase (Decarboxylating) | 6-Phospho-D-gluconate + NADP ⇌ D-Ribulose5-phosphate + NADPH + CO2 | cytosol | 1.1.1.351, 1.1.1.44 | gva:HMPREF0424_0180 or snu:SPNA45_01674 | -
rxn28146_c: Erythrose-4-Phosphate Epimerase | D-Ribulose5-phosphate ⇌ D-Xylulose5-phosphate | cytosol | 5.1.3.1 | gva:HMPREF0424_0803 | -
rxn01187_c: D-Xylulose 5-Phosphate D-Glyceraldehyde-3-Phosphate-Lyase (Adding Phosphate; Acetyl-Phosphate-Forming) | D-Xylulose5-phosphate + Phosphate → Glyceraldehyde3-phosphate + H2O + Acetylphosphate | cytosol | 4.1.2.22, 4.1.2.9 | gvg:HMPREF0421_20576 | -
rxn34273_c: Transketolase | D-Xylulose5-phosphate + alpha-D-Ribose 5-phosphate ⇌ Sedoheptulose7-phosphate + Glyceraldehyde3-phosphate | cytosol | 2.2.1.1 | gva:HMPREF0424_0902 | -
rxn27536_c: D-Fructose 6-phosphate:D-glyceraldehyde-3-phosphate glycolaldehyde transferase | D-Xylulose5-phosphate + D-Erythrose4-phosphate ⇌ Glyceraldehyde3-phosphate + 6-O-phosphonato-beta-D-fructofuranose | cytosol | 2.2.1.1 | gva:HMPREF0424_0902 | -
rxn33318_c: Transaldolase | Glyceraldehyde3-phosphate + Sedoheptulose7-phosphate ⇌ D-fructose-6-phosphate + D-Erythrose4-phosphate | cytosol | 2.2.1.2 | gva:HMPREF0424_0903 | -
rxn38284_c: 5-phosphoribose isomerase | ribose-5-phosphate ⇌ D-Ribulose5-phosphate | cytosol | 5.3.1.6 | gva:HMPREF0424_0296 | -
rxn34262_c: Phosphoglucomutase | Ribose 1-phosphate ⇌ alpha-D-Ribose 5-phosphate | cytosol | 5.4.2.2, 5.4.2.7 | gvg:HMPREF0421_20388 or salx:SALLE_v1c03860 | -
rxn33469_c: Ribokinase | ATP + D-Ribose ⇌ ADP + H+ + ribose-5-phosphate | cytosol | 2.7.1.15 | gvg:HMPREF0421_20202 or phau:PH4a_17015 | -
rxn38273_c: 5-phosphoribose pyrophosphorylase | ribose-5-phosphate + ATP ⇌ AMP + H+ + PRPP | cytosol | 2.7.6.1 | gva:HMPREF0424_1175 or gva:HMPREF0424_1015 | -
rxn01987_c: Deoxyribokinase | deoxyribose-5-phosphate + ADP + H+ ⇌ Thyminose + ATP | cytosol | 2.7.1.15 | gvg:HMPREF0421_20202 or phau:PH4a_17015 | -

Genes: gvg:HMPREF0421_20576, gva:HMPREF0424_0180, snu:SPNA45_01674, gva:HMPREF0424_1175, gva:HMPREF0424_1015, gva:HMPREF0424_0185, gva:HMPREF0424_0902, gvg:HMPREF0421_20388, salx:SALLE_v1c03860, gva:HMPREF0424_0803, gva:HMPREF0424_0903, gvg:HMPREF0421_20202, phau:PH4a_17015, gva:HMPREF0424_0296, gva:HMPREF0424_0183